Exopolysaccharide biosynthesis - Candidatus Parvibacillus calidus
KEGG pathway pcau00543
Organism: Candidatus Parvibacillus calidus (Prokaryotes > Bacteria > Bacteroidota > Parvibacillus)
Genes are placed on KEGG's reference pathway by orthology. The organism may not use every step.
Only part of this genome's gene assignments is listed here.
Class: Metabolism > Glycan biosynthesis and metabolism

Genes:
  HWD63_05080: MBOAT family protein [K19294]
